# Photosynthesis > photophosphorylation > photosystem II > photosynthetic acclimation > thylakoid grana stacking

Organism: Capsicum annuum
Source: MapMan bin assignment (PLAZA 5.0)

Photosynthesis > photophosphorylation > photosystem II > photosynthetic acclimation > thylakoid grana stacking > regulatory factor (RIQ) (2):
CAN.G999.48, CAN.G1228.16

Photosynthesis > photophosphorylation > photosystem II > photosynthetic acclimation > thylakoid grana stacking > regulatory factor (CURT) (6):
- CAN.G108.7
- CAN.G1150.7
- CAN.G1152.7
- CAN.G1388.9
- CAN.G292.14
- CAN.G78.155

Identifier: 1.1.1.5.4
Parent bin: Photosynthesis > photophosphorylation > photosystem II > photosynthetic acclimation
Child terms with annotated genes: Photosynthesis > photophosphorylation > photosystem II > photosynthetic acclimation > thylakoid grana stacking > regulatory factor (RIQ) (2); Photosynthesis > photophosphorylation > photosystem II > photosynthetic acclimation > thylakoid grana stacking > regulatory factor (CURT) (6)
